Staphylococcus lugdunensis SL55
===============================

Carbohydrate-active enzymes of this genome, by CAZy family (locus or protein name [GenBank protein]).
Taxonomy ID: 28035
Lineage: cellular organisms; Bacteria; Bacillati; Bacillota; Bacilli; Caryophanales; Staphylococcaceae; Staphylococcus
Glycoside Hydrolases (GH) in 16 proteins; GlycosylTransferases (GT) in 22 proteins; Carbohydrate Esterases (CE) in 2 proteins; Carbohydrate-Binding Modules (CBM) in 5 proteins

GH1
  FO456_04850 (LacG) [QEX33460.1]
  FO456_02650 [QEX33038.1]
GH13
  FO456_00340 (TreC) [QEX32605.1]
  FO456_07675 [QEX34910.1]
GH20
  FO456_01005 [QEX32730.1]
GH25
  FO456_00620 [QEX32659.1]
GH32
  FO456_05575 [QEX33585.1]
  FO456_00745 [QEX32683.1]
GH73
  FO456_04345 [QEX33360.1]
  FO456_01330 [QEX32789.1]
  FO456_06450 [QEX33717.1]
  FO456_09735 [QEX34343.1]
  FO456_02315 [QEX32975.1]
GH170
  FO456_04310 [QEX33353.1]
GHnc
  FO456_05305 [QEX33538.1]
  FO456_02855 [QEX33078.1]
GT2
  FO456_12410 [QEX34824.1]
  FO456_11455 [QEX34672.1]
  FO456_01725 [QEX32867.1]
  FO456_02700 [QEX33048.1]
  FO456_11175 [QEX34618.1]
  FO456_02705 [QEX33049.1]
  FO456_11480 [QEX34677.1]
GT4
  FO456_02410 [QEX32991.1]
  FO456_07880 (BshA) [QEX33989.1]
  FO456_11460 [QEX34673.1]
  FO456_02425 [QEX32994.1]
  FO456_02895 [QEX33085.1]
  FO456_03310 [QEX33163.1]
  FO456_04085 [QEX33310.1]
GT26
  FO456_11510 [QEX34682.1]
GT28
  FO456_09875 [QEX34369.1]
  FO456_08195 [QEX34048.1]
GT51
  FO456_07920 [QEX33997.1]
  FO456_05945 [QEX33657.1]
  FO456_06650 [QEX33755.1]
GT119
  FO456_09425 [QEX34283.1]
  FO456_05360 [QEX33549.1]
CE4
  FO456_00990 (IcaB) [QEX32728.1]
CE9
  FO456_02115 (NagA) [QEX32937.1]
CBM50
  FO456_10910 [QEX34567.1]
  FO456_07775 (EbpS) [QEX33970.1]
  FO456_08890 [QEX34178.1]
CBM50+CBM50
  FO456_11355 [QEX34652.1]
CBM50+CBM50+CBM50
  FO456_00390 [QEX32614.1]